Clusters of the STRING functional association network
Organism: Sus scrofa

Phosphorylation of Emi1: CDC20, CCNB2, CCNB1, PLK1, CDK1
Mitotic checkpoint complex, and Mad3/BUB1 hoMad3/BUB1 homology region 1: BUB3, BUB1B, MAD2L1, NEK2, BUB1
Centralspindlin complex, and Regulation of bleb assembly: RACGAP1, KIF23, ANLN, ECT2, KIF20B
Positive regulation of chromosome condensation: NCAPD2, SMC2, NCAPH, NCAPG, SMC4
NMS complex: NUF2, ZWINT, SPC25, SPC24, NDC80
RZZ complex, and Outer kinetochore: SKA1, ZW10, SKA2, SKA3, SPDL1, KNTC1, ZWILCH
Kinetochore assembly, and Nucleosome assembly: CENPS, CENPP, CENPL, CENPK, CENPH, CENPM, CENPQ, CENPT, CENPN, CENPW, CENPI, CENPU, CENPX
Kinetochore assembly, and Nucleosome assembly: CENPL, CENPK, CENPH, CENPM, CENPN, CENPI
Mixed, incl. G1 Phase, and Cyclin: CDK2, STK38, CDKN1A, CCNE1, CNTD2, CDKN2C, PLK3, CDKN2B, CCNE2, E2F5, CDC14A, E2F1, CCNA1, RB1, WEE1, PLK5, CDC25C, CHEK1, CDK18, WEE2, PLK2, CCNG1, GLYATL2, CDK4, MFSD4A, CKS2, CDK6, A0A286ZHX0_PIG, RBL2, E2F2, E2F4, CCNB3, CCNG2, CHEK2, CDKN1C, RBL1, CDKN1B, LOC110259300, CDC25A, PKMYT1, CCND2, TFDP2, E2F3, CCND1, CCND3, CCNJ, CDK3, CDK15, A0A5G2RI12_PIG
G1 Phase: CDK2, CDKN1A, CCNE1, CDKN2C, CDKN2B, CCNE2, E2F5, E2F1, CCNA1, RB1, CDK4, CDK6, RBL2, E2F2, E2F4, CDKN1C, RBL1, CDKN1B, CDC25A, CCND2, TFDP2, E2F3, CCND1, CCND3
G0 and Early G1, and Lens fiber cell apoptotic process: CDK2, CCNE1, CCNE2, E2F5, E2F1, CCNA1, RB1, RBL2, E2F2, E2F4, RBL1, CDC25A, TFDP2, E2F3
Rb C-terminal domain, and E2F-DP heterodimerization region: E2F5, RBL2, E2F4, RBL1, TFDP2
Cyclin E1-CDK2 complex, and Cyclin A1-CDK2 complex: CDK2, CCNE1, CCNE2, CCNA1, CDC25A
Drug-mediated inhibition of CDK4/CDK6 activity, and Regulation of cardiac muscle tissue regeneration: CDKN1A, CDK4, CDK6, CDKN1B, CCND2, CCND1
Mixed, incl. POLO box domain, and Polo-like kinase mediated events: STK38, CNTD2, PLK3, CDC14A, WEE1, PLK5, CDC25C, CHEK1, CDK18, WEE2, PLK2, CKS2, A0A286ZHX0_PIG, CCNB3, CHEK2, PKMYT1, CCNJ, CDK15, A0A5G2RI12_PIG
Mixed, incl. Polo-like kinase mediated events, and Cyclin-dependent kinase, regulatory subunit: CNTD2, WEE1, PLK5, CDC25C, CHEK1, CDK18, WEE2, CKS2, A0A286ZHX0_PIG, CCNB3, CHEK2, PKMYT1, CCNJ, CDK15
Wee1-like protein kinase, and DNA damage induced protein phosphorylation: WEE1, CDC25C, CHEK1, WEE2, CHEK2
Mixed, incl. Cyclin-dependent kinase, regulatory subunit, and Cyclin A2-CDK2 complex: CNTD2, CDK18, CKS2, A0A286ZHX0_PIG, CCNJ, CDK15
Sister chromatid cohesion, and Homologous chromosome pairing at meiosis: DMC1, SYCE3, REC8, ESCO1, TERB2, SHOC1, RAD21, HORMAD1, SYCP1, HFM1, STAG3, PDS5B, ESCO2, HORMAD2, SMC3, SYCE1, SMC1A, SYCE2, SGO2, CHTF18, CDCA5, TEX12, STAG2, MEI4, WAPL, TEX11, SYCP3, REC114, MEI1, DSCC1, DDX11, MAJIN, NIPBL, MAU2, ESCO2-2, PDS5A, TERB1, SMC1B, RNF212, A0A5G2RCW4_PIG, MND1, STAG1, SPO11, PSMC3IP
Establishment of Sister Chromatid Cohesion, and Cohesin complex: REC8, ESCO1, RAD21, STAG3, PDS5B, ESCO2, SMC3, SMC1A, SGO2, CHTF18, CDCA5, STAG2, WAPL, DSCC1, DDX11, NIPBL, MAU2, ESCO2-2, PDS5A, SMC1B, A0A5G2RCW4_PIG, STAG1
Cohesin Loading onto Chromatin, and Meiotic cohesin complex: REC8, RAD21, STAG3, PDS5B, ESCO2, SMC3, SMC1A, CDCA5, STAG2, WAPL, NIPBL, MAU2, ESCO2-2, PDS5A, SMC1B, STAG1
Cohesin Loading onto Chromatin: RAD21, PDS5B, SMC3, SMC1A, CDCA5, STAG2, WAPL, NIPBL, PDS5A, STAG1
Meiotic cohesin complex: RAD21, SMC3, SMC1A, STAG2, NIPBL
Homologous chromosome pairing at meiosis, and Cor1/Xlr/Xmr conserved region: DMC1, SYCE3, TERB2, SHOC1, HORMAD1, HFM1, HORMAD2, SYCE1, SYCE2, TEX12, MEI4, TEX11, SYCP3, REC114, MEI1, MAJIN, TERB1, RNF212, SPO11
Mixed, incl. Meiotic telomere clustering, and Central element: DMC1, SYCE3, TERB2, HORMAD1, HORMAD2, SYCE1, SYCE2, TEX12, SYCP3, MAJIN, TERB1, SPO11
Central element, and Cor1/Xlr/Xmr conserved region: SYCE3, HORMAD2, SYCE1, SYCE2, TEX12, SYCP3
Mixed, incl. Polynucleotide 3-phosphatase activity, and Male meiosis chromosome segregation: SHOC1, HFM1, MEI4, TEX11, REC114, MEI1, RNF212
Mixed, incl. DNA primase activity, and ATP-dependent DNA/DNA annealing activity: RFWD3, ETAA1, PRIMPOL, SMARCAL1, HMCES
Telomere Extension By Telomerase: TINF2, TERF2IP, TERF2, PPP6C, DKC1, POT1, TERT, WRAP53, GAR1, PPP6R3, PIF1, TERF1, ACD, NOP10, RTEL1, NHP2, ANKRD28
Telomere Extension By Telomerase: TINF2, TERF2IP, TERF2, DKC1, POT1, TERT, WRAP53, GAR1, ACD, NOP10, NHP2
Box H/ACA RNP complex: DKC1, WRAP53, GAR1, NOP10, NHP2
Shelterin complex: TINF2, TERF2IP, TERF2, POT1, ACD
Mixed, incl. Ribonuclease H2 complex, and Thymidylate kinase: RNASEH2C, TREX1, RNASEH2B, FAM200A, C16orf72, FKBP9, ZMYM4, RNASEH2A, A0A287ASP1_PIG, DTYMK
Ribonuclease H2 complex, and CD86 biosynthetic process: RNASEH2C, TREX1, RNASEH2B, C16orf72, RNASEH2A
Mixed, incl. Fas signaling pathway, and PHF7/G2E3, PHD domain: CASP8AP2, A0A286ZP83_PIG, MYBPHL, G2E3, PSRC1, ANKRD46
Mixed, incl. Ubiquitin conjugating enzyme activity, and Ubiquitin-activating enzyme e1 C-terminal domain: USP48, UBE2Q1, TRAF7, NGLY1, UBA1, UBE2D4, UBB, RNF20, RAD18, RNF217, UBE2G2, HLTF, UBE2L6, UBE2Z, F2Z5U0_PIG, UBE2E2, UBE2D2, LOC110257910, UBE2D1, UBE2U, UBE3A, UBE2QL1, UBE2J1, UBE2B, RAD23A, A0A287ARH9_PIG, UBE2K, UBA7, RPS27A, UBE2R2, UBE2E3, UBE2W, LOC102160336, LOC100154647, STUB1, UBE2D3, CDC34, UBA6, RNF165, ZFAND4, UBC, UBE2J2, RNF40, UBE2V2, RSC1A1, UBE2V1, UBD, CCDC197, UBE2L3, LOC100525054, UBE2A, UBE2N, MARCHF6
Ubiquitin conjugating enzyme activity, and Ubiquitin-activating enzyme e1 C-terminal domain: UBE2Q1, UBA1, UBE2D4, UBB, RNF20, RAD18, RNF217, UBE2G2, HLTF, UBE2L6, UBE2Z, F2Z5U0_PIG, UBE2E2, UBE2D2, LOC110257910, UBE2D1, UBE2U, UBE3A, UBE2QL1, UBE2J1, UBE2B, UBE2K, UBA7, RPS27A, UBE2R2, UBE2E3, UBE2W, LOC102160336, LOC100154647, STUB1, UBE2D3, CDC34, UBA6, RNF165, UBC, UBE2J2, RNF40, UBE2V2, UBE2V1, UBD, UBE2L3, UBE2A, UBE2N, MARCHF6
Ubiquitin conjugating enzyme activity, and Ubiquitin-activating enzyme e1 C-terminal domain: UBA1, UBB, RNF20, RAD18, UBE2G2, HLTF, UBE2Z, F2Z5U0_PIG, UBE2E2, UBE2D2, LOC110257910, UBE2D1, UBE2U, UBE2J1, UBE2B, UBE2K, UBA7, RPS27A, UBE2R2, UBE2E3, UBE2W, LOC102160336, LOC100154647, STUB1, UBE2D3, CDC34, UBA6, RNF165, UBC, UBE2J2, RNF40, UBE2V2, UBE2V1, UBD, UBE2A, UBE2N
Ubiquitin conjugating enzyme activity, and Ubiquitin-activating enzyme e1 C-terminal domain: UBA1, UBB, UBE2G2, UBE2Z, F2Z5U0_PIG, UBE2E2, UBE2D2, LOC110257910, UBE2D1, UBE2U, UBE2J1, UBE2K, UBA7, RPS27A, UBE2R2, UBE2E3, UBE2W, LOC102160336, LOC100154647, STUB1, UBE2D3, CDC34, UBA6, RNF165, UBC, UBE2J2, UBE2V2, UBE2V1, UBD, UBE2N
Ubiquitin-conjugating enzyme E2, and Ubiquitin-activating enzyme e1 C-terminal domain: UBA1, UBB, UBE2G2, UBE2Z, F2Z5U0_PIG, UBE2E2, LOC110257910, UBE2U, UBE2J1, UBE2K, UBA7, RPS27A, UBE2R2, UBE2E3, UBE2W, LOC102160336, LOC100154647, CDC34, UBA6, UBC, UBE2J2, UBE2V2, UBE2V1, UBD, UBE2N
